Siroheme biosynthesis in Arthrobacter subterraneus

Class: Porphyrin-containing compound metabolism. Proteins placed by automatic annotation (unreviewed entries).

Sub-pathway: sirohydrochlorin from precorrin-2
Step 1 of 1: precorrin-2 dehydrogenase (EC 1.3.1.76). Genes: SAMN04488693_101401 (A0A1G8CVQ4)
  precorrin-2 + NAD(+) = sirohydrochlorin + NADH + 2 H(+) [RHEA:15613]
